Organism: Oenococcus kitaharae DSM 17330. Proteins placed by automatic annotation (unreviewed entries).

Member: tRNA (guanine(46)-N(7))-methyltransferase (EC 2.1.1.33). Genes: trmB (OKIT_1165, G9WJR4)
  guanosine(46) in tRNA + S-adenosyl-L-methionine = N(7)-methylguanosine(46) in tRNA + S-adenosyl-L-homocysteine [RHEA:42708]

Pathway: N(7)-methylguanine-tRNA biosynthesis (trna modification) in Oenococcus kitaharae DSM 17330.
